Organism: Cercocebus atys. Proteins placed by automatic annotation (unreviewed entries).

Other members. Genes: ENSCATG00000036949.1 (A0A2K5MPK9), ENSCATG00000043878.1 (A0A2K5NZA9)

Pathway: protein neddylation (protein modification) in Cercocebus atys.
